Organism: Sphingomonas paucimobilis NBRC 13935. Proteins placed by automatic annotation (unreviewed entries).

Sub-pathway: L-seryl-tRNA(Sec) from L-serine and tRNA(Sec)
Step 1 of 1: serine--tRNA ligase (EC 6.1.1.11). Genes: serS (SP6_14_03630, A0A0C9N0X4)
  tRNA(Sec) + L-serine + ATP = L-seryl-tRNA(Sec) + AMP + diphosphate + H(+) [RHEA:42580]
  tRNA(Ser) + L-serine + ATP = L-seryl-tRNA(Ser) + AMP + diphosphate + H(+) [RHEA:12292]

Pathway: selenocysteinyl-tRNA(Sec) biosynthesis (aminoacyl-trna biosynthesis) in Sphingomonas paucimobilis NBRC 13935.
